A KEGG organism pathway
Organism: Urbifossiella limnaea (Prokaryotes > Bacteria > Planctomycetota > Urbifossiella)
Projected from a reference pathway through KEGG orthologs, so not all of it need apply to this organism.
Only part of this genome's gene assignments is listed here.

Reactions:
  2,5-Dichloro-carboxymethylenebut-2-en-4-olide => 2,5-Dichloro-4-oxohex-2-enedioate. 2,5-Dichloro-carboxymethylenebut-2-en-4-olide + H2O <=> 2,5-Dichloro-4-oxohex-2-enedioate (R06835, EC 3.1.1.45). Catalysed by carboxymethylenebutenolidase: clcD_2 (ETAA1_31860).
  cis-2-Chloro-4-carboxymethylenebut-2-en-1,4-olide => 2-Chloromaleylacetate. cis-2-Chloro-4-carboxymethylenebut-2-en-1,4-olide + H2O <=> 2-Chloromaleylacetate (R05511, EC 3.1.1.45). Catalysed by carboxymethylenebutenolidase: clcD_2.
  trans-4-Carboxymethylenebut-2-en-4-olide => 2-Maleylacetate. trans-4-Carboxymethylenebut-2-en-4-olide + H2O <=> 2-Maleylacetate (R06838, EC 3.1.1.45). Catalysed by carboxymethylenebutenolidase: clcD_2.
  cis-4-Carboxymethylenebut-2-en-4-olide => 2-Maleylacetate. cis-4-Carboxymethylenebut-2-en-4-olide + H2O <=> 2-Maleylacetate (R03893, EC 3.1.1.45). Catalysed by carboxymethylenebutenolidase: clcD_2.
  Protoanemonin => cis-Acetylacrylate. Protoanemonin + H2O <=> cis-Acetylacrylate (R05510, EC 3.1.1.45). Catalysed by carboxymethylenebutenolidase: clcD_2.
  2,3,5-Trichlorodienelactone => 2,3,5-Trichloromaleylacetate. 2,3,5-Trichlorodienelactone + H2O <=> 2,3,5-Trichloromaleylacetate (R09136, EC 3.1.1.45). Catalysed by carboxymethylenebutenolidase: clcD_2.

This pathway is Chlorocyclohexane and chlorobenzene degradation - Urbifossiella limnaea.
KEGG pathway uli00361
Class: Metabolism > Xenobiotics biodegradation and metabolism
